One subsystem of EMBL GEMs Actibacterium atlanticum 22II S11 z10, a genome-scale metabolic model of Actibacterium atlanticum 22II S11 z10: 52 reactions and 52 genes.
The model file names no subsystems; reactions are grouped by the subsystem or pathway that their identifiers have in BiGG, VMH, KEGG or MetaCyc, so a group may be only a fragment of its pathway.

1. 2 Phosphoglycolate transport inout via proton symport
   H+ [extracellular space] + 2-Phosphoglycolate [extracellular space] <-> 2-Phosphoglycolate [cytosol] + H+ [cytosol]

2. 3  AMP transport inout via proton symport
   3'-AMP [extracellular space] + H+ [extracellular space] <-> H+ [cytosol] + 3'-AMP [cytosol]

3. 3  CMP transport in via proton symport
   3'-cmp [extracellular space] + H+ [extracellular space] <-> H+ [cytosol] + 3'-cmp [cytosol]

4. Guanosine 3  phsophate transport inout via proton symport
   3'-GMP [extracellular space] + H+ [extracellular space] <-> H+ [cytosol] + 3'-GMP [cytosol]

5. 3  UMP transport in via proton symport
   3'-UMP [extracellular space] + H+ [extracellular space] <-> H+ [cytosol] + 3'-UMP [cytosol]

6. Acetoin transport via ABC system
   ATP [cytosol] + H2O [cytosol] + R Acetoin [extracellular space] -> ADP [cytosol] + H+ [cytosol] + Phosphate [cytosol] + R Acetoin [cytosol]

7. L asparagine reversible transport via proton symport
   L-Asparagine [extracellular space] + H+ [extracellular space] <-> L-Asparagine [cytosol] + H+ [cytosol]

8. Cadminum transport out via antiport
   Cadmium [cytosol] + H+ [extracellular space] + Potassium [extracellular space] -> H+ [cytosol] + Potassium [cytosol] + Cadmium [extracellular space]
   Genes: WP_035253420.1

9. Choline sulfate transport in via ABC system
   ATP [cytosol] + H2O [cytosol] + Choline sulfate [extracellular space] -> ADP [cytosol] + H+ [cytosol] + Phosphate [cytosol] + Choline sulfate [cytosol]

10. Citrate transport in via Mn complex
   Citrate [extracellular space] + H+ [extracellular space] + Mn2+ [extracellular space] -> Citrate [cytosol] + H+ [cytosol] + Mn2+ [cytosol]

11. Cobalt (Co+2) transport via diffusion (extracellular to cytoplasm)
   Co2+ [cytosol] <-> Co2+ [extracellular space]

12. Copper export via ATPase, EC 3.6.3.4
   ATP [cytosol] + Cu2+ [cytosol] + H2O [cytosol] -> ADP [cytosol] + H+ [cytosol] + Phosphate [cytosol] + Cu2+ [extracellular space]
   Genes: WP_035252623.1

13. Diacetyl transport out via proton antiport
   H+ [extracellular space] + Diacetyl [cytosol] -> H+ [cytosol] + Diacetyl [extracellular space]

14. Dextrin transport in via proton symport
   H+ [extracellular space] + Dextrin [extracellular space] -> H+ [cytosol] + Dextrin [cytosol]

15. 1-deoxy-d-xyluose transport
   1-deoxy-D-xylulose [extracellular space] <-> 1-deoxy-D-xylulose [periplasm]

16. Iron (II) transport via ABC system
   ATP [cytosol] + H2O [cytosol] + Fe2+ [extracellular space] -> ADP [cytosol] + Fe2+ [cytosol] + H+ [cytosol] + Phosphate [cytosol]
   Genes: WP_035247558.1

17. D-fructose transport via PEP:Pyr PTS
   Phosphoenolpyruvate [cytosol] + D-Fructose [extracellular space] -> D-Fructose 1-phosphate [cytosol] + Pyruvate [cytosol]
   Genes: WP_035249381.1 or (WP_035249381.1 and WP_035249942.1 and WP_035253053.1)

18. D galactose transport in via proton symport
   D-Galactose [extracellular space] + H+ [extracellular space] -> D-Galactose [cytosol] + H+ [cytosol]

19. D-glucose transport via ABC system, EC 3.6.3.17
   ATP [cytosol] + H2O [cytosol] + D-Glucose [extracellular space] -> ADP [cytosol] + D-Glucose [cytosol] + H+ [cytosol] + Phosphate [cytosol]
   Genes: WP_035251130.1 and WP_035251264.1 and WP_035252020.1

20. L-glutamate transport via ABC system, EC 3.6.3.21
   ATP [cytosol] + H2O [cytosol] + L-Glutamate [extracellular space] -> ADP [cytosol] + L-Glutamate [cytosol] + H+ [cytosol] + Phosphate [cytosol]
   Genes: WP_035246740.1 and WP_035250358.1

21. Glycine transport via ABC system
   ATP [cytosol] + H2O [cytosol] + Glycine [periplasm] -> ADP [cytosol] + Glycine [cytosol] + H+ [cytosol] + Phosphate [cytosol]
   Genes: (WP_035248531.1 and WP_035248532.1 and WP_035248533.1 and WP_035248535.1) or (WP_035247692.1 and WP_035247695.1 and WP_035247698.1 and WP_035247701.1 and WP_035248323.1)

22. Glycine betaine transport via proton symport, reversible
   Glycine betaine [extracellular space] + H+ [extracellular space] <-> Glycine betaine [cytosol] + H+ [cytosol]

23. Hexadecanoate transport via proton symport
   H+ [periplasm] + Hexadecanoate (n-C16:0) [periplasm] -> H+ [cytosol] + Hexadecanoate (n-C16:0) [cytosol]
   Genes: WP_035252927.1

24. Hexanesulfonate transport via ABC system
   ATP [cytosol] + H2O [cytosol] + Hexanesulfonate [extracellular space] -> ADP [cytosol] + H+ [cytosol] + Phosphate [cytosol] + Hexanesulfonate [cytosol]
   Genes: WP_035250170.1 and WP_035252461.1 and WP_081806489.1

25. Mercury transport
   Hg2+ [extracellular space] <-> Hg2+ [cytosol]
   Genes: WP_035252626.1

26. L histidine reversible transport via proton symport
   H+ [extracellular space] + L-Histidine [extracellular space] <-> H+ [cytosol] + L-Histidine [cytosol]
   Genes: WP_035246534.1

27. L lysine transport out via proton antiport reversible
   L-Lysine [cytosol] + H+ [extracellular space] -> H+ [cytosol] + L-Lysine [extracellular space]
   Genes: WP_035246758.1

28. Maltose transport via ABC system, EC 3.6.3.19
   ATP [cytosol] + H2O [cytosol] + Maltose [extracellular space] -> ADP [cytosol] + H+ [cytosol] + Maltose [cytosol] + Phosphate [cytosol]
   Genes: WP_035251130.1 and WP_035251264.1 and WP_035252020.1

29. MALTHPabc
   ATP [cytosol] + H2O [cytosol] + Maltoheptaose [extracellular space] -> ADP [cytosol] + H+ [cytosol] + Maltoheptaose [cytosol] + Phosphate [cytosol]
   Genes: WP_035251130.1 and WP_035251264.1 and WP_035252020.1

30. Magnesium transport in/out via permease (no H+)
   Magnesium [extracellular space] -> Magnesium [cytosol]
   Genes: WP_035252792.1

31. Methanesulfonate transport via ABC system
   ATP [cytosol] + H2O [cytosol] + Methanesulfonate [extracellular space] -> ADP [cytosol] + H+ [cytosol] + Methanesulfonate [cytosol] + Phosphate [cytosol]
   Genes: WP_035250170.1 and WP_035252461.1 and WP_081806489.1

32. NADH: quinone oxidoreductas, NQR-type
   4 H+ [cytosol] + Sodium [cytosol] + NADH [cytosol] + Ubiquinone-8 [cytosol] -> NAD+ [cytosol] + Ubiquinol-8 [cytosol] + 3 H+ [periplasm] + Sodium [periplasm]
   Genes: WP_035248680.1 and WP_035248682.1 and WP_035248684.1 and WP_035248686.1 and WP_035248688.1 and WP_035248691.1

33. Sodium proton antiporter (H:NA is 2)
   Sodium [cytosol] + 2 H+ [extracellular space] -> 2 H+ [cytosol] + Sodium [extracellular space]
   Genes: WP_035251801.1

34. Ammonia ireversible transport (periplasm)
   H+ [periplasm] + Ammonium [periplasm] -> H+ [cytosol] + Ammonium [cytosol]
   Genes: WP_035250026.1

35. Nickel transport via ABC system, EC 3.6.3.24
   ATP [cytosol] + H2O [cytosol] + Nickel [extracellular space] -> ADP [cytosol] + H+ [cytosol] + Nickel [cytosol] + Phosphate [cytosol]

36. Octadecanoate transport via proton symport
   H+ [periplasm] + Octadecanoate (n-C18:0) [periplasm] -> H+ [cytosol] + Octadecanoate (n-C18:0) [cytosol]
   Genes: WP_035250037.1

37. Octadecenoate transport via proton symport
   H+ [periplasm] + Octadecenoate (n-C18:1) [periplasm] -> H+ [cytosol] + Octadecenoate (n-C18:1) [cytosol]
   Genes: WP_035250037.1

38. Pdima translocase
   Phthiocerol dimycocerosate A (Mtb) [cytosol] -> Phthiocerol dimycocerosate A (Mtb) [extracellular space]

39. Phosphate transport via ABC system, EC 3.6.3.27
   ATP [cytosol] + H2O [cytosol] + Phosphate [extracellular space] -> ADP [cytosol] + H+ [cytosol] + 2 Phosphate [cytosol]
   Genes: WP_035247729.1

40. Putrescine transport via ABC system, EC 3.6.3.31
   ATP [cytosol] + H2O [cytosol] + Putrescine [extracellular space] -> ADP [cytosol] + H+ [cytosol] + Phosphate [cytosol] + Putrescine [cytosol]
   Genes: WP_035248616.1 and WP_035248617.1 and WP_035248619.1 and WP_035248620.1

41. Agmatine/putrescine antiporter (periplasm)
   Putrescine [cytosol] + Agmatine [periplasm] <-> Agmatine [cytosol] + Putrescine [periplasm]

42. D-ribose transport via ABC system, EC 3.6.3.17
   ATP [cytosol] + H2O [cytosol] + D-Ribose [extracellular space] -> ADP [cytosol] + H+ [cytosol] + Phosphate [cytosol] + D-Ribose [cytosol]
   Genes: WP_035251130.1 and WP_035251264.1 and WP_035252020.1

43. L-serine transport via ABC system (periplasm)
   ATP [cytosol] + H2O [cytosol] + L-Serine [periplasm] -> ADP [cytosol] + H+ [cytosol] + Phosphate [cytosol] + L-Serine [cytosol]
   Genes: WP_035247692.1 and WP_035247695.1 and WP_035247698.1 and WP_035247701.1 and WP_035248323.1

44. Sulfate transport in via proton symport
   H+ [extracellular space] + Sulfate [extracellular space] -> H+ [cytosol] + Sulfate [cytosol]
   Genes: WP_035253041.1 or WP_051598038.1

45. Spermidine transport via ABC system, EC 3.6.3.31
   ATP [cytosol] + H2O [cytosol] + Spermidine [extracellular space] -> ADP [cytosol] + H+ [cytosol] + Phosphate [cytosol] + Spermidine [cytosol]
   Genes: WP_035248616.1 and WP_035248617.1 and WP_035248619.1 and WP_035248620.1

46. Sulfur diffusion
   Sulfur [extracellular space] <-> Sulfur [cytosol]
   Genes: none (spontaneous)

47. Sucrose ABC transporter (periplasm)
   ATP [cytosol] + H2O [cytosol] + Sucrose [periplasm] -> ADP [cytosol] + H+ [cytosol] + Phosphate [cytosol] + Sucrose [cytosol]
   Genes: WP_035251262.1 and WP_035252271.1 and WP_035252273.1 and WP_035252276.1

48. Taurine transport via ABC system, EC 3.6.3.36
   ATP [cytosol] + H2O [cytosol] + Taurine [extracellular space] -> ADP [cytosol] + H+ [cytosol] + Phosphate [cytosol] + Taurine [cytosol]
   Genes: (WP_035250156.1 and WP_051598030.1 and WP_081806464.1) or (WP_035250170.1 and WP_035252461.1 and WP_081806489.1)

49. Trehalose  transport via ABC system
   ATP [cytosol] + H2O [cytosol] + Trehalose [extracellular space] -> ADP [cytosol] + H+ [cytosol] + Phosphate [cytosol] + Trehalose [cytosol]
   Genes: WP_035251130.1 and WP_035251264.1 and WP_035252020.1

50. Xanthine transport in via proton symport
   H+ [extracellular space] + Xanthine [extracellular space] -> H+ [cytosol] + Xanthine [cytosol]
   Genes: WP_035248001.1

51. D-xylose transport via ABC system
   ATP [cytosol] + H2O [cytosol] + D-Xylose [extracellular space] -> ADP [cytosol] + H+ [cytosol] + Phosphate [cytosol] + D-Xylose [cytosol]
   Genes: WP_035251130.1 and WP_035251264.1 and WP_035252020.1

52. Zinc transport out via antiport
   Zinc [cytosol] + H+ [extracellular space] + Potassium [extracellular space] -> H+ [cytosol] + Potassium [cytosol] + Zinc [extracellular space]
   Genes: WP_035253420.1

Subsystem: Transport